Organism: Brassica oleracea
Source: MapMan bin assignment (PLAZA 5.0)

Genes assigned to this bin (2):
- BolC5t30565H
- BolC7t42875H

MapMan bin: Lipid metabolism > phytosterol biosynthesis > plant sterol pathway > sterol delta8-delta7 isomerase
Identifier: 5.5.1.4
Parent bin: Lipid metabolism > phytosterol biosynthesis > plant sterol pathway
